Pentose phosphate pathway in Paenibacillus sabinae T27

Class: Carbohydrate degradation. Proteins placed by automatic annotation (unreviewed entries).

Sub-pathway: D-ribose 5-phosphate from D-ribulose 5-phosphate (non-oxidative stage)
Step 1 of 1: ribose-5-phosphate isomerase (EC 5.3.1.6). Genes: rpiA (PSAB_11330, X4ZZX6)
  aldehydo-D-ribose 5-phosphate = D-ribulose 5-phosphate [RHEA:14657]

Sub-pathway: D-glyceraldehyde 3-phosphate and beta-D-fructose 6-phosphate from D-ribose 5-phosphate and D-xylulose 5-phosphate (non-oxidative stage)
Step 2 of 3: transaldolase (EC 2.2.1.2). Genes: tal (PSAB_11305, X4ZZX2)
  D-sedoheptulose 7-phosphate + D-glyceraldehyde 3-phosphate = D-erythrose 4-phosphate + beta-D-fructose 6-phosphate [RHEA:17053]

Sub-pathway: D-ribulose 5-phosphate from D-glucose 6-phosphate (oxidative stage)
Step 1 of 3: glucose-6-phosphate dehydrogenase (NADP(+)) (EC 1.1.1.49); glucose-6-phosphate dehydrogenase [NAD(P)(+)] (EC 1.1.1.363). Genes: zwf (PSAB_20275, X4ZHG2)
  D-glucose 6-phosphate + NADP(+) = 6-phospho-D-glucono-1,5-lactone + NADPH + H(+) [RHEA:15841]
Step 3 of 3: phosphogluconate dehydrogenase (NADP(+)-dependent, decarboxylating) (EC 1.1.1.44). Genes: PSAB_10300 (X4ZJW5)
  6-phospho-D-gluconate + NADP(+) = D-ribulose 5-phosphate + CO2 + NADPH [RHEA:10116]
